A KEGG organism pathway
Organism: Bacillus safensis (Prokaryotes > Bacteria > Bacilli > Bacillus)
Projected from a reference pathway through KEGG orthologs, so not all of it need apply to this organism.

Reaction sequence 1:
(1) 5-Phospho-alpha-D-ribose 1-diphosphate <=> 1-(5-Phospho-D-ribosyl)-ATP. 1-(5-Phospho-D-ribosyl)-ATP + Diphosphate <=> ATP + 5-Phospho-alpha-D-ribose 1-diphosphate (R01071, EC 2.4.2.17). Catalysed by ATP phosphoribosyltransferase: BSL056_17385; ATP phosphoribosyltransferase regulatory subunit: BSL056_17390.
(2) 1-(5-Phospho-D-ribosyl)-ATP => Phosphoribosyl-AMP. 1-(5-Phospho-D-ribosyl)-ATP + H2O <=> Phosphoribosyl-AMP + Diphosphate (R04035, EC 3.6.1.31). Catalysed by phosphoribosyl-AMP cyclohydrolase / phosphoribosyl-ATP pyrophosphohydrolase: BSL056_17355.
(3) Phosphoribosyl-AMP => 5-(5-Phospho-D-ribosylaminoformimino)-1-(5-phosphoribosyl)-imidazole-4-carboxamide. Phosphoribosyl-AMP + H2O <=> 5-(5-Phospho-D-ribosylaminoformimino)-1-(5-phosphoribosyl)-imidazole-4-carboxamide (R04037, EC 3.5.4.19). Catalysed by phosphoribosyl-AMP cyclohydrolase / phosphoribosyl-ATP pyrophosphohydrolase: BSL056_17355.
(4) 5-(5-Phospho-D-ribosylaminoformimino)-1-(5-phosphoribosyl)-imidazole-4-carboxamide <=> N-(5'-Phospho-D-1'-ribulosylformimino)-5-amino-1-(5''-phospho-D-ribosyl)-4-imidazolecarboxamide (R04640, EC 5.3.1.16). Catalysed by phosphoribosylformimino-5-aminoimidazole carboxamide ribotide isomerase: BSL056_17365.
(5) N-(5'-Phospho-D-1'-ribulosylformimino)-5-amino-1-(5''-phospho-D-ribosyl)-4-imidazolecarboxamide => D-erythro-1-(Imidazol-4-yl)glycerol 3-phosphate. N-(5'-Phospho-D-1'-ribulosylformimino)-5-amino-1-(5''-phospho-D-ribosyl)-4-imidazolecarboxamide + L-Glutamine <=> D-erythro-1-(Imidazol-4-yl)glycerol 3-phosphate + 1-(5'-Phosphoribosyl)-5-amino-4-imidazolecarboxamide + L-Glutamate (R04558, EC 4.3.2.10). Catalysed by imidazole glycerol-phosphate synthase subunit HisF: BSL056_17360; imidazole glycerol-phosphate synthase subunit HisH: BSL056_17370.
(6) D-erythro-1-(Imidazol-4-yl)glycerol 3-phosphate => 3-(Imidazol-4-yl)-2-oxopropyl phosphate. D-erythro-1-(Imidazol-4-yl)glycerol 3-phosphate <=> 3-(Imidazol-4-yl)-2-oxopropyl phosphate + H2O (R03457, EC 4.2.1.19). Catalysed by imidazoleglycerol-phosphate dehydratase: BSL056_17375.
(7) 3-(Imidazol-4-yl)-2-oxopropyl phosphate <=> L-Histidinol phosphate. L-Histidinol phosphate + 2-Oxoglutarate <=> 3-(Imidazol-4-yl)-2-oxopropyl phosphate + L-Glutamate (R03243, EC 2.6.1.9). Catalysed by histidinol-phosphate aminotransferase: BSL056_11150.
(8) L-Histidinol phosphate => L-Histidinol. L-Histidinol phosphate + H2O <=> L-Histidinol + Orthophosphate (R03013, EC 3.1.3.15). Catalysed by histidinol-phosphatase (PHP family): BSL056_14735.
(9) L-Histidinol => L-Histidinal. L-Histidinol + NAD+ <=> L-Histidinal + NADH + H+ (R03012, EC 1.1.1.23). Catalysed by histidinol dehydrogenase: BSL056_17380.
(10) L-Histidinal => L-Histidine. L-Histidinal + H2O + NAD+ <=> L-Histidine + NADH + H+ (R01163, EC 1.1.1.23). Catalysed by histidinol dehydrogenase: BSL056_17380.

Further reactions:
  Imidazole-4-acetaldehyde => Imidazole-4-acetate. Imidazole-4-acetaldehyde + NAD+ + H2O <=> Imidazole-4-acetate + NADH + H+ (R04065, EC 1.2.1.3). Catalysed by aldehyde dehydrogenase (NAD+): BSL056_10470, BSL056_18825, BSL056_10030.

This pathway is Histidine metabolism - Bacillus safensis.
KEGG pathway bsaf00340
Class: Metabolism > Amino acid metabolism

Modules complete in this genome:
  Histidine biosynthesis, PRPP => histidine (M00026)
